One subsystem of EMBL GEMs Mycetocola saprophilus NRRL B 24119, a genome-scale metabolic model of Mycetocola saprophilus NRRL B 24119: 6 reactions and 4 genes.
The model file names no subsystems; reactions are grouped by the subsystem or pathway that their identifiers have in BiGG, VMH, KEGG or MetaCyc, so a group may be only a fragment of its pathway.

- N2-Acetyl-L-ornithine + H2O => Acetate + L Ornithine in the cytosol. Acetylornithine deacetylase (EC 3.5.1.14, 3.5.1.16), encoded by WP_030143423.1.
- Carbamoyl phosphate + L Ornithine <=> L-Citrulline + H+ + Phosphate in the cytosol. Ornithine carbamoyltransferase (EC 2.1.3.3), no gene assigned.
- H2O + 4-Imidazolone-5-propanoate => N-Formimidoyl-L-glutamate in the cytosol. Imidazolonepropionase (EC 3.5.2, 3.5.2.7), encoded by WP_030148187.1.
- H2O + N-Formimidoyl-L-glutamate => L-Glutamate + Formamide in the cytosol. Formimidoylglutamase (EC 3.5.3.8), encoded by WP_030148191.1.
- Reduced thioredoxin + L Methionine S oxide => H2O + L-Methionine + Oxidized thioredoxin in the cytosol. L methionine S oxide reductase  trdrd (EC 1.8.4.13, 1.8.4.14), encoded by WP_030148796.1.
- Hydrogen peroxide + L-Methionine => H2O + L Methionine S oxide in the cytosol. L methionine S oxide reductase  H2O2, encoded by WP_030148796.1.

Genes: WP_030143423.1, WP_030148191.1, WP_030148187.1, WP_030148796.1

Subsystem: Amino acids and related molecules